Pathway: Steroid biosynthesis - Anopheles gambiae (malaria mosquito)
KEGG pathway aga00100
Organism: Anopheles gambiae (malaria mosquito) (Eukaryotes > Animals > Insects > Diptera)
Projected from a reference pathway through KEGG orthologs, so not all of it need apply to this organism.
Class: Metabolism > Lipid metabolism

Reactions:
  4,4-Dimethyl-5alpha-cholesta-8,14,24-trien-3beta-ol => 14-Demethyllanosterol. 14-Demethyllanosterol + NADP+ <=> 4,4-Dimethyl-5alpha-cholesta-8,14,24-trien-3beta-ol + NADPH + H+ (R05639, EC 1.3.1.70). Catalysed by Delta14-sterol reductase (lamin-B receptor): LBR (1271476).
  Cholesterol <=> Cholesterol ester. Acyl-CoA + Cholesterol <=> CoA + Cholesterol ester (R01461, EC 2.3.1.26). Catalysed by sterol O-acyltransferase: 1280475, 1280474.
  Cholesterol ester => Cholesterol. Cholesterol ester + H2O <=> Cholesterol + Fatty acid (R01462, EC 3.1.1.13). Catalysed by lysosomal acid lipase/cholesteryl ester hydrolase: 1273095, 1273610, 1277456, 1281521, 3290854, 1280921, 1270929.
